Pathway: Lysine biosynthesis - Paludihabitans sp. MB14-C6
KEGG pathway palm00300
Organism: Paludihabitans sp. MB14-C6 (Prokaryotes > Bacteria > Clostridia > Paludihabitans)
Derived from the reference map by orthology, which does not show that the pathway is active here.
Class: Metabolism > Amino acid metabolism

Lysine biosynthesis, DAP aminotransferase pathway, aspartate => lysine (module M00527, complete in this genome)
Step 1: L-Aspartate => 4-Phospho-L-aspartate. ATP + L-Aspartate <=> ADP + 4-Phospho-L-aspartate (R00480, EC 2.7.2.4). Catalysed by aspartate kinase: RBG61_02830.
Step 2: 4-Phospho-L-aspartate => L-Aspartate 4-semialdehyde. L-Aspartate 4-semialdehyde + Orthophosphate + NADP+ <=> 4-Phospho-L-aspartate + NADPH + H+ (R02291, EC 1.2.1.11). Catalysed by aspartate-semialdehyde dehydrogenase: asd (RBG61_13860).
Step 3: L-Aspartate 4-semialdehyde => (2S,4S)-4-Hydroxy-2,3,4,5-tetrahydrodipicolinate. L-Aspartate 4-semialdehyde + Pyruvate <=> (2S,4S)-4-Hydroxy-2,3,4,5-tetrahydrodipicolinate + H2O (R10147, EC 4.3.3.7). Catalysed by 4-hydroxy-tetrahydrodipicolinate synthase: dapA (RBG61_13865).
Step 4: (2S,4S)-4-Hydroxy-2,3,4,5-tetrahydrodipicolinate => 2,3,4,5-Tetrahydrodipicolinate. 2,3,4,5-Tetrahydrodipicolinate + NAD+ + H2O <=> (2S,4S)-4-Hydroxy-2,3,4,5-tetrahydrodipicolinate + NADH + H+ (R04198, EC 1.17.1.8). Catalysed by 4-hydroxy-tetrahydrodipicolinate reductase: dapB (RBG61_13870). Alternatively: 2,3,4,5-Tetrahydrodipicolinate + NADP+ + H2O <=> (2S,4S)-4-Hydroxy-2,3,4,5-tetrahydrodipicolinate + NADPH + H+ (R04199, EC 1.17.1.8). Catalysed by 4-hydroxy-tetrahydrodipicolinate reductase: dapB.
Step 5: 2,3,4,5-Tetrahydrodipicolinate <=> LL-2,6-Diaminoheptanedioate. LL-2,6-Diaminoheptanedioate + 2-Oxoglutarate <=> 2,3,4,5-Tetrahydrodipicolinate + L-Glutamate + H2O (R07613, EC 2.6.1.83). Catalysed by LL-diaminopimelate aminotransferase: RBG61_00780.
Step 6: LL-2,6-Diaminoheptanedioate <=> meso-2,6-Diaminoheptanedioate (R02735, EC 5.1.1.7). Catalysed by diaminopimelate epimerase: dapF (RBG61_00770).
Step 7: meso-2,6-Diaminoheptanedioate => L-Lysine. meso-2,6-Diaminoheptanedioate <=> L-Lysine + CO2 (R00451, EC 4.1.1.20). Catalysed by diaminopimelate decarboxylase: RBG61_05455.

Further reactions
- 2-Oxoadipate <=> L-2-Aminoadipate. L-2-Aminoadipate + 2-Oxoglutarate <=> 2-Oxoadipate + L-Glutamate (R01939, EC 2.6.1.39). Catalysed by 2-aminoadipate transaminase: RBG61_04860.
- N-Succinyl-2-L-amino-6-oxoheptanedioate <=> N-Succinyl-LL-2,6-diaminoheptanedioate. N-Succinyl-LL-2,6-diaminoheptanedioate + 2-Oxoglutarate <=> N-Succinyl-2-L-amino-6-oxoheptanedioate + L-Glutamate (R04475, EC 2.6.1.17). Catalysed by acetylornithine/N-succinyldiaminopimelate aminotransferase: RBG61_09255.
- L-2-Amino-6-oxoheptanedioate <=> meso-2,6-Diaminoheptanedioate. meso-2,6-Diaminoheptanedioate + NADP+ + H2O <=> L-2-Amino-6-oxoheptanedioate + Ammonia + NADPH + H+ (R02755, EC 1.4.1.16). Catalysed by diaminopimelate dehydrogenase: RBG61_12545.
- meso-2,6-Diaminoheptanedioate => UDP-N-acetylmuramoyl-L-alanyl-gamma-D-glutamyl-meso-2,6-diaminopimelate. ATP + UDP-N-acetylmuramoyl-L-alanyl-D-glutamate + meso-2,6-Diaminoheptanedioate <=> ADP + Orthophosphate + UDP-N-acetylmuramoyl-L-alanyl-gamma-D-glutamyl-meso-2,6-diaminopimelate (R02788, EC 6.3.2.13). Catalysed by UDP-N-acetylmuramoyl-L-alanyl-D-glutamate--2,6-diaminopimelate ligase: RBG61_03620.
- UDP-N-acetylmuramoyl-L-alanyl-gamma-D-glutamyl-meso-2,6-diaminopimelate => UDP-N-acetylmuramoyl-L-alanyl-D-glutamyl-6-carboxy-L-lysyl-D-alanyl-D-alanine. ATP + UDP-N-acetylmuramoyl-L-alanyl-gamma-D-glutamyl-meso-2,6-diaminopimelate + D-Alanyl-D-alanine <=> ADP + Orthophosphate + UDP-N-acetylmuramoyl-L-alanyl-D-glutamyl-6-carboxy-L-lysyl-D-alanyl-D-alanine (R04617, EC 6.3.2.10). Catalysed by UDP-N-acetylmuramoyl-tripeptide--D-alanyl-D-alanine ligase: murF (RBG61_03615).
- L-Homoserine <=> L-Aspartate 4-semialdehyde. L-Homoserine + NAD+ <=> L-Aspartate 4-semialdehyde + NADH + H+ (R01773, EC 1.1.1.3). Catalysed by homoserine dehydrogenase: RBG61_02840.
- L-Homoserine <=> L-Aspartate 4-semialdehyde. L-Homoserine + NADP+ <=> L-Aspartate 4-semialdehyde + NADPH + H+ (R01775, EC 1.1.1.3). Catalysed by homoserine dehydrogenase: RBG61_02840.

Modules complete in this genome
- Lysine biosynthesis, DAP dehydrogenase pathway, aspartate => lysine (M00526)
- Lysine biosynthesis, DAP aminotransferase pathway, aspartate => lysine (M00527)
